Phospholipid metabolism in Bifidobacterium merycicum

Class: Lipid metabolism. Proteins placed by automatic annotation (unreviewed entries).

Other members. Genes: BMERY_0722 (A0A087BGU3), BMERY_0152 (A0A087BI82)
